EMBL GEMs Dokdonia donghaensis DSW 1: Fatty acid synthesis
Organism: Dokdonia donghaensis DSW 1
3 reactions and 2 genes.
The model file names no subsystems; reactions are grouped by the subsystem or pathway that their identifiers have in BiGG, VMH, KEGG or MetaCyc, so a group may be only a fragment of its pathway.

- Acetyl-CoA + 23 H+ + 8 Malonyl-CoA + 16 NADPH -> 8 CO2 + 9 CoA + 7 H2O + 16 NADP+ + Octadecanoate (n-C18:0) in the cytosol. B-ketoacyl synthetase (octadecanoate) (EC 2.3.1.41), encoded by WP_035326136.1 and WP_035327455.1.
- Acetyl-CoA + 22 H+ + 8 Malonyl-CoA + 15 NADPH -> 8 CO2 + 9 CoA + 7 H2O + 15 NADP+ + Octadecenoate (n-C18:1) in the cytosol. B-ketoacyl synthetase (n-C18:1), encoded by WP_035326136.1 and WP_035327455.1.
- Acetyl-CoA + 19 H+ + 7 Malonyl-CoA + 13 NADPH -> 7 CO2 + 8 CoA + 6 H2O + Hexadecenoate (n-C16:1) + 13 NADP+ in the cytosol. B-ketoacyl synthetase (n-C16:1), encoded by WP_035326136.1 and WP_035327455.1.